# Pinene, camphor and geraniol degradation - Paramagnetospirillum magneticum
KEGG pathway mag00907
Organism: Paramagnetospirillum magneticum (Prokaryotes > Bacteria > Alphaproteobacteria > Paramagnetospirillum)
The steps and any description are KEGG's general ones. This genome's genes are matched to them by orthology.
Class: Metabolism > Metabolism of terpenoids and polyketides

[Reactions]
* 3-Hydroxy-3-(4-methylpent-3-en-1-yl)glutaryl-CoA => 7-Methyl-3-oxo-6-octenoyl-CoA. 3-Hydroxy-3-(4-methylpent-3-en-1-yl)glutaryl-CoA <=> 7-Methyl-3-oxo-6-octenoyl-CoA + Acetate (R08090, EC 4.1.3.4). Catalysed by hydroxymethylglutaryl-CoA lyase: amb0673.
* (2E)-5-Methylhexa-2,4-dienoyl-CoA => 3-Hydroxy-5-methylhex-4-enoyl-CoA. (2E)-5-Methylhexa-2,4-dienoyl-CoA + H2O <=> 3-Hydroxy-5-methylhex-4-enoyl-CoA (R08093, EC 4.2.1.17). Catalysed by enoyl-CoA hydratase: amb0634, amb2597.
* cis-2-Methyl-5-isopropylhexa-2,5-dienoyl-CoA => 3-Hydroxy-2,6-dimethyl-5-methylene-heptanoyl-CoA. cis-2-Methyl-5-isopropylhexa-2,5-dienoyl-CoA + H2O <=> 3-Hydroxy-2,6-dimethyl-5-methylene-heptanoyl-CoA (R06411, EC 4.2.1.17). Catalysed by enoyl-CoA hydratase: amb0634, amb2597.
* trans-2-Methyl-5-isopropylhexa-2,5-dienoyl-CoA => 3-Hydroxy-2,6-dimethyl-5-methylene-heptanoyl-CoA. trans-2-Methyl-5-isopropylhexa-2,5-dienoyl-CoA + H2O <=> 3-Hydroxy-2,6-dimethyl-5-methylene-heptanoyl-CoA (R06412, EC 4.2.1.17). Catalysed by enoyl-CoA hydratase: amb0634, amb2597.

[Other genes on the map]
* amb2989: Acetyl-CoA acetyltransferase
